Thiamine metabolism - Neopusillimonas aestuarii
KEGG pathway pud00730
Organism: Neopusillimonas aestuarii (Prokaryotes > Bacteria > Betaproteobacteria > Neopusillimonas)
Projected from a reference pathway through KEGG orthologs, so not all of it need apply to this organism.
Only part of this genome's gene assignments is listed here.
Class: Metabolism > Metabolism of cofactors and vitamins

Thiamine biosynthesis, prokaryotes, AIR (+ DXP/tyrosine) => TMP/TPP (module M00127, partly present):
(1) Sulfur-carrier protein => Adenylyl-[sulfur-carrier protein]. Reaction R07459.
(2) Adenylyl-[sulfur-carrier protein] => Thiocarboxy-[sulfur-carrier protein]. Reaction R07461.
(3) New starting compound: L-Tyrosine => Iminoglycine. Reaction R10246.
(4) 1-Deoxy-D-xylulose 5-phosphate + Iminoglycine + Thiocarboxy-[sulfur-carrier protein] => 2-[(2R,5Z)-2-Carboxy-4-methylthiazol-5(2H)-ylidene]ethyl phosphate. 1-Deoxy-D-xylulose 5-phosphate + Iminoglycine + Thiocarboxy-[sulfur-carrier protein] <=> 2-[(2R,5Z)-2-Carboxy-4-methylthiazol-5(2H)-ylidene]ethyl phosphate + Sulfur-carrier protein + 2 H2O (R10247, EC 2.8.1.10). Catalysed by thiazole synthase: G9Q38_05635.
(5) 2-[(2R,5Z)-2-Carboxy-4-methylthiazol-5(2H)-ylidene]ethyl phosphate => 2-(2-Carboxy-4-methylthiazol-5-yl)ethyl phosphate. Reaction R09977.
(6) New starting compound: Aminoimidazole ribotide => 4-Amino-2-methyl-5-(phosphooxymethyl)pyrimidine. Aminoimidazole ribotide + S-Adenosyl-L-methionine <=> 4-Amino-2-methyl-5-(phosphooxymethyl)pyrimidine + 5'-Deoxyadenosine + L-Methionine + Formate + CO (R03472, EC 4.1.99.17). Catalysed by phosphomethylpyrimidine synthase: thiC (G9Q38_13175).
(7) 4-Amino-2-methyl-5-(phosphooxymethyl)pyrimidine => 4-Amino-5-hydroxymethyl-2-methylpyrimidine diphosphate. ATP + 4-Amino-2-methyl-5-(phosphooxymethyl)pyrimidine <=> ADP + 4-Amino-5-hydroxymethyl-2-methylpyrimidine diphosphate (R04509, EC 2.7.4.7). Catalysed by hydroxymethylpyrimidine/phosphomethylpyrimidine kinase: thiD (G9Q38_05630), G9Q38_05960.
(8) 4-Amino-5-hydroxymethyl-2-methylpyrimidine diphosphate + 2-(2-Carboxy-4-methylthiazol-5-yl)ethyl phosphate => Thiamin monophosphate. 4-Amino-5-hydroxymethyl-2-methylpyrimidine diphosphate + 2-(2-Carboxy-4-methylthiazol-5-yl)ethyl phosphate <=> Thiamin monophosphate + Diphosphate + CO2 (R10712, EC 2.5.1.3). Catalysed by thiamine-phosphate pyrophosphorylase: G9Q38_05955.
(9) Thiamin monophosphate => Thiamin diphosphate. ATP + Thiamin monophosphate <=> ADP + Thiamin diphosphate (R00617, EC 2.7.4.16). Catalysed by thiamine-monophosphate kinase: thiL (G9Q38_14345).

Thiamine salvage pathway, HMP/HET => TMP (module M00899, partly present):
(1) 5-(2-Hydroxyethyl)-4-methylthiazole => 4-Methyl-5-(2-phosphooxyethyl)thiazole. Reaction R04448.
(2) New starting compound: 4-Amino-5-hydroxymethyl-2-methylpyrimidine => 4-Amino-2-methyl-5-(phosphooxymethyl)pyrimidine. ATP + 4-Amino-5-hydroxymethyl-2-methylpyrimidine <=> ADP + 4-Amino-2-methyl-5-(phosphooxymethyl)pyrimidine (R03471, EC 2.7.1.49). Catalysed by hydroxymethylpyrimidine/phosphomethylpyrimidine kinase: thiD, G9Q38_05960.
(3) 4-Amino-2-methyl-5-(phosphooxymethyl)pyrimidine => 4-Amino-5-hydroxymethyl-2-methylpyrimidine diphosphate. Reaction R04509 (thiD, G9Q38_05960), as in step 7 of module M00127.
(4) 4-Amino-5-hydroxymethyl-2-methylpyrimidine diphosphate + 4-Methyl-5-(2-phosphooxyethyl)thiazole => Thiamin monophosphate. 4-Amino-5-hydroxymethyl-2-methylpyrimidine diphosphate + 4-Methyl-5-(2-phosphooxyethyl)thiazole <=> Diphosphate + Thiamin monophosphate (R03223, EC 2.5.1.3). Catalysed by thiamine-phosphate pyrophosphorylase: G9Q38_05955.

Further reactions:
- Thiamin monophosphate => Thiamine. Thiamin monophosphate + H2O <=> Thiamine + Orthophosphate (R02135, EC 3.1.3.100). Catalysed by ribosome biogenesis GTPase / thiamine phosphate phosphatase: rsgA (G9Q38_09090).
- Thiamin diphosphate => Thiamin monophosphate. Thiamin diphosphate + H2O <=> Thiamin monophosphate + Orthophosphate (R00615, EC 3.6.1.-). Catalysed by ribosome biogenesis GTPase / thiamine phosphate phosphatase: rsgA.
- Thiamin diphosphate => Thiamin triphosphate. Thiamin diphosphate + ADP <=> Thiamin triphosphate + AMP (R11319, EC 2.7.4.3). Catalysed by adenylate kinase: adk (G9Q38_09705).
- D-Glyceraldehyde 3-phosphate + Pyruvate => 1-Deoxy-D-xylulose 5-phosphate. Pyruvate + D-Glyceraldehyde 3-phosphate <=> 1-Deoxy-D-xylulose 5-phosphate + CO2 (R05636, EC 2.2.1.7). Catalysed by 1-deoxy-D-xylulose-5-phosphate synthase: dxs (G9Q38_12795).
- [Enzyme]-cysteine + L-Cysteine => [Enzyme]-S-sulfanylcysteine. [Enzyme]-cysteine + L-Cysteine <=> [Enzyme]-S-sulfanylcysteine + L-Alanine (R07460, EC 2.8.1.7). Catalysed by cysteine desulfurase: G9Q38_10005.
